# A6KN10
Organism: Rattus norvegicus (translated from human by orthology)
Evidence: text mining, prediction, high-throughput screens or automatic expansion of pathway diagrams; not curated as such by hand
Identifier: A6KN10

Text-mined or predicted regulation:
- Sp1 (Transcription factor Sp1) induces transcription of A6KN10 [ExTRI; PMID 18811981]
- Tp53 (Cellular tumor antigen p53) induces transcription of A6KN10 [ExTRI, PAZAR, DoRothEA confidence D; PMID 18811981]
- Transcription factors without a cited paper, each regulates transcription of A6KN10: A0A8I5ZMQ8, Egr1, Foxa1 [PAZAR, DoRothEA confidence D]